Organism: Canis lupus familiaris

Ligands in cell-cell communication lists:
WNT2: listed by ConnectomeDB2025; inferred from the human pair; PMID 12138115
WNT5A: listed by ConnectomeDB2025; inferred from the human pair; PMID 27402827
WNT7A: listed by ConnectomeDB2025; inferred from the human pair; PMID 15705594
WNT9A: listed by ConnectomeDB2025; inferred from the human pair; PMID 31110287

Receptor: FZD9